Oxidoreductases: acting on paired donors, with incorporation or reduction of molecular oxygen. The oxygen incorporated need not be derived from O2 (EC 1.14) in the metabolic network rhea_DEIRA of Deinococcus radiodurans (strain ATCC 13939 / DSM 20539 / JCM 16871 / CCUG 27074 / LMG 4051 / NBRC 15346 / NCIMB 9279 / VKM B-1422 / R1)

- nitric-oxide synthase (flavodoxin): 3 reduced [flavodoxin] + 4 O2 + 2 L-arginine <=> 3 oxidized [flavodoxin] + 2 nitric oxide + 2 L-citrulline + 4 H2O [generic compartment 1]. Genes: nos. EC 1.14.14.47
- nitric oxide dioxygenase: 2 nitric oxide + NADH + 2 O2 <=> NAD(+) + H(+) + 2 nitrate [generic compartment 1]. Genes: hmpA. EC 1.14.12.17
- nitric oxide dioxygenase: 2 nitric oxide + NADPH + 2 O2 <=> NADP(+) + H(+) + 2 nitrate [generic compartment 1]. Genes: hmpA. EC 1.14.12.17
